Organism: Oryza alta
Source: MapMan bin assignment (PLAZA 5.0)

Genes assigned to this bin (2):
- GWHGAZTO033242
- GWHGAZTO082299

MapMan bin: Protein homeostasis > ubiquitin-proteasome system > ubiquitin-fold protein deconjugation > SUMO deconjugation > protease (SPF)
Identifier: 19.2.3.2.2
Parent bin: Protein homeostasis > ubiquitin-proteasome system > ubiquitin-fold protein deconjugation > SUMO deconjugation
